RNA processing > organelle machinery > ribonuclease activities > exoribonuclease (RNase R)
Actinidia chinensis, MapMan bin assignment (PLAZA 5.0)

Identifier: 16.11.1.2
Parent bin: RNA processing > organelle machinery > ribonuclease activities

Genes assigned to this bin (1):
- Actinidia11260
